L-histidine degradation into L-glutamate in Hymenobacter sedentarius

Class: Amino-acid degradation. Proteins placed by automatic annotation (unreviewed entries).

Sub-pathway: N-formimidoyl-L-glutamate from L-histidine
Step 1 of 3: histidine ammonia-lyase (EC 4.3.1.3). Genes: AUC43_13085 (A0A0U4ACN4)
  L-histidine = trans-urocanate + NH4(+) [RHEA:21232]
Step 2 of 3: urocanate hydratase (EC 4.2.1.49). Genes: hutU (AUC43_16120, A0A0U4CVD8)
  4-imidazolone-5-propanoate = trans-urocanate + H2O [RHEA:13101]
Step 3 of 3: imidazolonepropionase (EC 3.5.2.7). Genes: hutI (AUC43_11635, A0A0U4BZL9)
  4-imidazolone-5-propanoate + H2O = N-formimidoyl-L-glutamate [RHEA:23660]
